Pathway: Folate biosynthesis - Mannheimia pernigra 17CN0883
KEGG pathway mpeg00790
Organism: Mannheimia pernigra 17CN0883 (Prokaryotes > Bacteria > other Gammaproteobacteria > Mannheimia)
Genes are placed on KEGG's reference pathway by orthology. The organism may not use every step.
Class: Metabolism > Metabolism of cofactors and vitamins

Tetrahydrofolate biosynthesis, GTP => THF (module M00126, complete in this genome):
(1) GTP => Formamidopyrimidine nucleoside triphosphate. GTP + H2O <=> Formamidopyrimidine nucleoside triphosphate (R00428, EC 3.5.4.16). Catalysed by GTP cyclohydrolase IA: folE (HV560_06085).
(2) Formamidopyrimidine nucleoside triphosphate => 2,5-Diaminopyrimidine nucleoside triphosphate. Formamidopyrimidine nucleoside triphosphate + H2O <=> 2,5-Diaminopyrimidine nucleoside triphosphate + Formate (R05046, EC 3.5.4.16). Catalysed by GTP cyclohydrolase IA: folE.
(3) 2,5-Diaminopyrimidine nucleoside triphosphate <=> 2,5-Diamino-6-(5'-triphosphoryl-3',4'-trihydroxy-2'-oxopentyl)-amino-4-oxopyrimidine (R05048, EC 3.5.4.16). Catalysed by GTP cyclohydrolase IA: folE.
(4) 2,5-Diamino-6-(5'-triphosphoryl-3',4'-trihydroxy-2'-oxopentyl)-amino-4-oxopyrimidine => 7,8-Dihydroneopterin 3'-triphosphate. 7,8-Dihydroneopterin 3'-triphosphate + H2O <=> 2,5-Diamino-6-(5'-triphosphoryl-3',4'-trihydroxy-2'-oxopentyl)-amino-4-oxopyrimidine (R04639, EC 3.5.4.16). Catalysed by GTP cyclohydrolase IA: folE.
(5) 7,8-Dihydroneopterin 3'-triphosphate => Dihydroneopterin phosphate. 7,8-Dihydroneopterin 3'-triphosphate + H2O <=> Dihydroneopterin phosphate + Diphosphate (R04638, EC 3.6.1.67). Catalysed by dihydroneopterin triphosphate diphosphatase: nudB (HV560_05010).
(6) Dihydroneopterin phosphate => 7,8-Dihydroneopterin. Reaction R04621. No gene is listed for this step.
(7) 7,8-Dihydroneopterin => 6-(Hydroxymethyl)-7,8-dihydropterin. 7,8-Dihydroneopterin <=> Glycolaldehyde + 6-(Hydroxymethyl)-7,8-dihydropterin (R03504, EC 4.1.2.25). Catalysed by 7,8-dihydroneopterin aldolase/epimerase/oxygenase: folB (HV560_06140).
(8) 6-(Hydroxymethyl)-7,8-dihydropterin => 6-Hydroxymethyl-7,8-dihydropterin diphosphate. ATP + 6-(Hydroxymethyl)-7,8-dihydropterin <=> AMP + 6-Hydroxymethyl-7,8-dihydropterin diphosphate (R03503, EC 2.7.6.3). Catalysed by 2-amino-4-hydroxy-6-hydroxymethyldihydropteridine diphosphokinase: folK (HV560_10000).
(9) From the product of step 7: 6-(Hydroxymethyl)-7,8-dihydropterin => Dihydropteroate. 6-(Hydroxymethyl)-7,8-dihydropterin + 4-Aminobenzoate <=> Dihydropteroate + H2O (R03066, EC 2.5.1.15). Catalysed by dihydropteroate synthase: folP (HV560_03400).
(10) From the product of step 8: 6-Hydroxymethyl-7,8-dihydropterin diphosphate => Dihydropteroate. 6-Hydroxymethyl-7,8-dihydropterin diphosphate + 4-Aminobenzoate <=> Diphosphate + Dihydropteroate (R03067, EC 2.5.1.15). Catalysed by dihydropteroate synthase: folP.
(11) Dihydropteroate => Dihydrofolate. ATP + Dihydropteroate + L-Glutamate <=> ADP + Orthophosphate + Dihydrofolate (R02237, EC 6.3.2.12, 6.3.2.17). Catalysed by dihydrofolate synthase / folylpolyglutamate synthase: folC (HV560_08025).
(12) Dihydrofolate <=> Tetrahydrofolate. Tetrahydrofolate + NAD+ <=> Dihydrofolate + NADH + H+ (R00936, EC 1.5.1.3). Catalysed by dihydrofolate reductase: HV560_06620. Alternatively: Tetrahydrofolate + NADP+ <=> Dihydrofolate + NADPH + H+ (R00939, EC 1.5.1.3). Catalysed by dihydrofolate reductase: HV560_06620.

Molybdenum cofactor biosynthesis, GTP => molybdenum cofactor (module M00880, complete in this genome):
(1) GTP => (8S)-3',8-Cyclo-7,8-dihydroguanosine 5'-triphosphate. GTP + S-Adenosyl-L-methionine + Reduced acceptor <=> (8S)-3',8-Cyclo-7,8-dihydroguanosine 5'-triphosphate + 5'-Deoxyadenosine + L-Methionine + Acceptor (R09394, EC 4.1.99.22). Catalysed by GTP 3',8-cyclase: moaA (HV560_07990).
(2) (8S)-3',8-Cyclo-7,8-dihydroguanosine 5'-triphosphate => Precursor Z. (8S)-3',8-Cyclo-7,8-dihydroguanosine 5'-triphosphate + H2O <=> Precursor Z + Diphosphate (R11372, EC 4.6.1.17). Catalysed by cyclic pyranopterin monophosphate synthase: moaC (HV560_07995).
(3) Precursor Z => Molybdopterin. Precursor Z + 2 Thiocarboxy-[sulfur-carrier protein] <=> Molybdopterin + 2 Sulfur-carrier protein (R09395, EC 2.8.1.12). Catalysed by molybdopterin synthase catalytic subunit: moaE (HV560_08005).
(4) Molybdopterin => Adenylated molybdopterin. ATP + Molybdopterin <=> Diphosphate + Adenylated molybdopterin (R09726, EC 2.7.7.75). Catalysed by molybdopterin adenylyltransferase: mog (HV560_01475).
(5) Adenylated molybdopterin => Molybdoenzyme molybdenum cofactor. Adenylated molybdopterin + Molybdate <=> Molybdoenzyme molybdenum cofactor + AMP + H2O (R09735, EC 2.10.1.1). Catalysed by molybdopterin molybdotransferase: moeA (HV560_08795).

PreQ1 biosynthesis, GTP => 7-Aminomethyl-7-deazaguanine (module M00988, partly present):
(1) GTP => Formamidopyrimidine nucleoside triphosphate. Reaction R00428 (folE), as in step 1 of module M00126.
(2) Formamidopyrimidine nucleoside triphosphate => 2,5-Diaminopyrimidine nucleoside triphosphate. Reaction R05046 (folE), as in step 2 of module M00126.
(3) 2,5-Diaminopyrimidine nucleoside triphosphate => 2,5-Diamino-6-(5'-triphosphoryl-3',4'-trihydroxy-2'-oxopentyl)-amino-4-oxopyrimidine. Reaction R05048 (folE), as in step 3 of module M00126.
(4) 2,5-Diamino-6-(5'-triphosphoryl-3',4'-trihydroxy-2'-oxopentyl)-amino-4-oxopyrimidine => 7,8-Dihydroneopterin 3'-triphosphate. Reaction R04639 (folE), as in step 4 of module M00126.
(5) 7,8-Dihydroneopterin 3'-triphosphate => 6-Carboxy-5,6,7,8-tetrahydropterin. Reaction R09959. No gene is listed for this step.
(6) 6-Carboxy-5,6,7,8-tetrahydropterin => 7-Carboxy-7-carbaguanine. Reaction R10002. No gene is listed for this step.
(7) 7-Carboxy-7-carbaguanine => 7-Cyano-7-carbaguanine. 2 ATP + Ammonia + 7-Carboxy-7-carbaguanine <=> 2 AMP + 2 Diphosphate + 7-Cyano-7-carbaguanine (R09978, EC 6.3.4.20). Catalysed by 7-cyano-7-deazaguanine synthase: queC (HV560_09865).
(8) 7-Cyano-7-carbaguanine => 7-Aminomethyl-7-carbaguanine. 7-Aminomethyl-7-carbaguanine + 2 NADP+ <=> 7-Cyano-7-carbaguanine + 2 NADPH + 2 H+ (R07605, EC 1.7.1.13). Catalysed by 7-cyano-7-deazaguanine reductase: queF (HV560_06500).

Further reactions:
* GTP => 2,5-Diamino-6-(5-phospho-D-ribosylamino)pyrimidin-4(3H)-one. GTP + 4 H2O <=> Formate + 2,5-Diamino-6-(5-phospho-D-ribosylamino)pyrimidin-4(3H)-one + 2 Orthophosphate (R00425, EC 3.5.4.25). Catalysed by 3,4-dihydroxy 2-butanone 4-phosphate synthase / GTP cyclohydrolase II: HV560_09300.
* 7,8-Dihydroneopterin => 7,8-Dihydroxanthopterin. 7,8-Dihydroneopterin + Oxygen <=> 7,8-Dihydroxanthopterin + Formate + Glycolaldehyde (R11037, EC 1.13.11.81). Catalysed by 7,8-dihydroneopterin aldolase/epimerase/oxygenase: folB.
* 7,8-Dihydroneopterin <=> 7,8-Dihydromonapterin (R11073, EC 5.1.99.8). Catalysed by 7,8-dihydroneopterin aldolase/epimerase/oxygenase: folB.
* Dihydrofolate <=> Folate. Dihydrofolate + NAD+ <=> Folate + NADH + H+ (R02235, EC 1.5.1.3). Catalysed by dihydrofolate reductase: HV560_06620.
* Folate => Tetrahydrofolate. Tetrahydrofolate + 2 NAD+ <=> Folate + 2 NADH + 2 H+ (R00937, EC 1.5.1.3). Catalysed by dihydrofolate reductase: HV560_06620.
* Tetrahydrofolate <=> THF-L-glutamate. ATP + Tetrahydrofolate + L-Glutamate <=> ADP + Orthophosphate + THF-L-glutamate (R00942, EC 6.3.2.17). Catalysed by dihydrofolate synthase / folylpolyglutamate synthase: folC.
* Folate => Tetrahydrofolate. Tetrahydrofolate + 2 NADP+ <=> Folate + 2 NADPH + 2 H+ (R00940, EC 1.5.1.3). Catalysed by dihydrofolate reductase: HV560_06620.
* Dihydrofolate <=> Folate. Dihydrofolate + NADP+ <=> Folate + NADPH + H+ (R02236, EC 1.5.1.3). Catalysed by dihydrofolate reductase: HV560_06620.
* 7,8-Dihydrobiopterin => Tetrahydrobiopterin. Tetrahydrobiopterin + NADP+ <=> 7,8-Dihydrobiopterin + NADPH + H+ (R11765, EC 1.5.1.3). Catalysed by dihydrofolate reductase: HV560_06620.
* Molybdoenzyme molybdenum cofactor => Guanylyl molybdenum cofactor. Molybdoenzyme molybdenum cofactor + GTP <=> Guanylyl molybdenum cofactor + Diphosphate (R11581, EC 2.7.7.77). Catalysed by molybdopterin-guanine dinucleotide biosynthesis protein: mobA (HV560_03590).
* Chorismate => 4-Amino-4-deoxychorismate. Chorismate + L-Glutamine <=> 4-Amino-4-deoxychorismate + L-Glutamate (R01716, EC 2.6.1.85). Catalysed by para-aminobenzoate synthetase component II: HV560_05355; para-aminobenzoate synthetase component I: HV560_05365.
* 4-Amino-4-deoxychorismate => 4-Aminobenzoate. 4-Amino-4-deoxychorismate <=> 4-Aminobenzoate + Pyruvate (R05553, EC 4.1.3.38). Catalysed by 4-amino-4-deoxychorismate lyase: HV560_05370.
* THF-polyglutamate <=> THF-polyglutamate. ATP + THF-polyglutamate(n) + L-Glutamate <=> ADP + Orthophosphate + THF-polyglutamate(n+1) (R04241, EC 6.3.2.17). Catalysed by dihydrofolate synthase / folylpolyglutamate synthase: folC.

Compounds on the reference map, across all species:
GTP; Tetrahydrofolate; 5-Phospho-alpha-D-ribose 1-diphosphate; 4-Hydroxybenzoate; Chorismate; Glycolaldehyde; Dihydrobiopterin; Tetrahydrobiopterin; Dihydrofolate; Folate; 4-Aminobenzoate; Sepiapterin; Dihydropteroate; 5,6,7,8-Tetrahydromethanopterin; 6-(Hydroxymethyl)-7,8-dihydropterin; 2,5-Diamino-6-(5-phospho-D-ribosylamino)pyrimidin-4(3H)-one; Pyrimidodiazepine; 7,8-Dihydrobiopterin; THF-polyglutamate; 6-Pyruvoyltetrahydropterin; 6-Lactoyl-5,6,7,8-tetrahydropterin; 6-Hydroxymethyl-7,8-dihydropterin diphosphate; 7,8-Dihydroneopterin; 7,8-Dihydroneopterin 3'-triphosphate; Formamidopyrimidine nucleoside triphosphate; 2,5-Diaminopyrimidine nucleoside triphosphate; Molybdopterin; Dihydroneopterin phosphate; Neopterin; 7,8-Dihydromethanopterin; 2,5-Diamino-6-(5'-triphosphoryl-3',4'-trihydroxy-2'-oxopentyl)-amino-4-oxopyrimidine; Biopterin; THF-L-glutamate; 4-Amino-4-deoxychorismate; 4a-Hydroxytetrahydrobiopterin; 7-Cyano-7-carbaguanine; 7-Aminomethyl-7-carbaguanine; Molybdoenzyme molybdenum cofactor; Precursor Z; Tetrahydrosarcinapterin; Adenylated molybdopterin; Guanylyl molybdenum cofactor; 6-Carboxy-5,6,7,8-tetrahydropterin; 7-Carboxy-7-carbaguanine; L-threo-Tetrahydrobiopterin; 4-(beta-D-Ribofuranosyl)aniline 5'-phosphate; N-[(7,8-Dihydropterin-6-yl)methyl]-4-(beta-D-ribofuranosyl)aniline 5'-phosphate; 7,8-Dihydroneopterin 2'-phosphate; 7,8-Dihydroneopterin 2',3'-cyclic phosphate; 5,6,7,8-Tetrahydromonapterin; 7,8-Dihydromonapterin; 7,8-Dihydroxanthopterin; 7,8-Dihydromonapterin 3'-triphosphate; 4-(beta-D-Ribofuranosyl)phenol 5'-phosphate; (8S)-3',8-Cyclo-7,8-dihydroguanosine 5'-triphosphate; Cytidylyl molybdenum cofactor; Thio-molybdenum cofactor; 6-(1'-Hydroxy-2'-oxopropyl)-tetrahydropterin

Modules complete in this genome:
* Tetrahydrofolate biosynthesis, GTP => THF (M00126)
* Molybdenum cofactor biosynthesis, GTP => molybdenum cofactor (M00880)

Related pathways:
* Purine metabolism; Phenylalanine, tyrosine and tryptophan biosynthesis; One carbon pool by folate; Methane metabolism
